# Cell cycle organisation > DNA replication > maturation > DNA ligase (LIG1)

Organism: Salvia bowleyana
Source: MapMan bin assignment (PLAZA 5.0)

Genes assigned to this bin (1):
- SalBow3G0225

Identifier: 13.2.4.3
Parent bin: Cell cycle organisation > DNA replication > maturation
